NAD(+) biosynthesis in Algoriphagus locisalis

Class: Cofactor biosynthesis. Proteins placed by automatic annotation (unreviewed entries).

Sub-pathway: nicotinate D-ribonucleotide from nicotinate
Step 1 of 1: nicotinate phosphoribosyltransferase (EC 6.3.4.21). Genes: SAMN04489724_4270 (A0A1I7DQ50)
  5-phospho-alpha-D-ribose 1-diphosphate + nicotinate + ATP + H2O = nicotinate beta-D-ribonucleotide + ADP + phosphate + diphosphate [RHEA:36163]

Sub-pathway: quinolinate from L-kynurenine
Step 1 of 3: kynurenine 3-monooxygenase (EC 1.14.13.9). Genes: kmo (SAMN04489724_3703, A0A1I7D6V2)
  L-kynurenine + NADPH + O2 + H(+) = 3-hydroxy-L-kynurenine + NADP(+) + H2O [RHEA:20545]
Step 2 of 3: kynureninase (EC 3.7.1.3). Genes: kynU (SAMN04489724_3702, A0A1I7D726)
  3-hydroxy-L-kynurenine + H2O = 3-hydroxyanthranilate + L-alanine + H(+) [RHEA:25143]
  L-kynurenine + H2O = anthranilate + L-alanine + H(+) [RHEA:16813]
Step 3 of 3: 3-hydroxyanthranilate 3,4-dioxygenase (EC 1.13.11.6). Genes: nbaC (SAMN04489724_3701, A0A1I7D709)
  3-hydroxyanthranilate + O2 = (2Z,4Z)-2-amino-3-carboxymuconate 6-semialdehyde [RHEA:17953]

Sub-pathway: nicotinate D-ribonucleotide from quinolinate
Step 1 of 1: nicotinate-nucleotide diphosphorylase (carboxylating) (EC 2.4.2.19). Genes: SAMN04489724_3909 (A0A1I7DCW5)
  nicotinate beta-D-ribonucleotide + CO2 + diphosphate = quinolinate + 5-phospho-alpha-D-ribose 1-diphosphate + 2 H(+) [RHEA:12733]

Sub-pathway: deamido-NAD(+) from nicotinate D-ribonucleotide
Step 1 of 1: nicotinate-nucleotide adenylyltransferase (EC 2.7.7.18). Genes: nadD (SAMN04489724_1605, A0A1I7A126)
  nicotinate beta-D-ribonucleotide + ATP + H(+) = deamido-NAD(+) + diphosphate [RHEA:22860]

Sub-pathway: NAD(+) from deamido-NAD(+) (L-Gln route)
Step 1 of 1: NAD(+) synthase (glutamine-hydrolyzing) (EC 6.3.5.1). Genes: nadE (SAMN04489724_2787, A0A1I7BWY2)
  deamido-NAD(+) + L-glutamine + ATP + H2O = L-glutamate + AMP + diphosphate + NAD(+) + H(+) [RHEA:24384]
